Dafachronic acid biosynthesis in Paramuricea clavata

Class: Steroid hormone biosynthesis. Proteins placed by automatic annotation (unreviewed entries).

Member: cholesterol 7-desaturase (EC 1.14.19.21). Genes: PACLA_8A027659 (A0A7D9D9X9)
  cholesterol + NADPH + O2 + H(+) = 7-dehydrocholesterol + NADP(+) + 2 H2O [RHEA:45024]
  cholesterol + NADH + O2 + H(+) = 7-dehydrocholesterol + NAD(+) + 2 H2O [RHEA:51644]
